N(7)-methylguanine-tRNA biosynthesis in Xylaria flabelliformis

Class: tRNA modification. Proteins placed by automatic annotation (unreviewed entries).

Other members. Genes: FHL15_005246 (A0A553I0Y2)
